A KEGG organism pathway
Organism: Shewanella avicenniae (Prokaryotes > Bacteria > other Gammaproteobacteria > Shewanella)
The steps and any description are KEGG's general ones. This genome's genes are matched to them by orthology.
Only part of this genome's gene assignments is listed here.

Reactions
* sn-Glycerol 3-phosphate => 1-Acyl-sn-glycerol 3-phosphate. sn-Glycerol 3-phosphate + Acyl-CoA <=> 1-Acyl-sn-glycerol 3-phosphate + CoA (R00851, EC 2.3.1.15). Catalysed by glycerol-3-phosphate O-acyltransferase: plsB (JYB87_00315).
* Acyl phosphate + sn-Glycerol 3-phosphate => 1-Acyl-sn-glycerol 3-phosphate. Acyl phosphate + sn-Glycerol 3-phosphate <=> 1-Acyl-sn-glycerol 3-phosphate + Orthophosphate (R12241, EC 2.3.1.275). Catalysed by acyl phosphate:glycerol-3-phosphate acyltransferase: plsY (JYB87_05365).
* D-Glycerate => 2-Phospho-D-glycerate. D-Glycerate + ATP <=> 2-Phospho-D-glycerate + ADP (R08572, EC 2.7.1.165). Catalysed by glycerate 2-kinase: JYB87_06550.
* Glycerol <=> D-Glyceraldehyde. Glycerol + NADP+ <=> D-Glyceraldehyde + NADPH + H+ (R01041, EC 1.1.1.2). Catalysed by alcohol dehydrogenase (NADP+): JYB87_03985, JYB87_11315.
* Acyl-[acyl-carrier protein] => Acyl phosphate. Acyl-[acyl-carrier protein] + Orthophosphate <=> Acyl phosphate + Acyl-carrier protein (R12240, EC 2.3.1.274). Catalysed by phosphate acyltransferase: plsX (JYB87_07565).

The pathway described above: Glycerolipid metabolism - Shewanella avicenniae
KEGG pathway savi00561
Class: Metabolism > Lipid metabolism
